Coenzyme A biosynthesis in Fictibacillus phosphorivorans

Class: Cofactor biosynthesis. Proteins placed by automatic annotation (unreviewed entries).

Sub-pathway: CoA from (R)-pantothenate
Step 1 of 5: pantothenate kinase (EC 2.7.1.33). Genes: coaX (ABE65_000365, A0A160IIB9), coaX (AWM68_17145, A0A161RUX9)
  (R)-pantothenate + ATP = (R)-4'-phosphopantothenate + ADP + H(+) [RHEA:16373]
Step 3 of 5: phosphopantothenoylcysteine decarboxylase (EC 4.1.1.36); phosphopantothenate--cysteine ligase (CTP) (EC 6.3.2.5). Genes: coaBC (ABE65_008355, A0A161IIU5), coaBC (AWM68_05415, A0A163QVI7)
  N-[(R)-4-phosphopantothenoyl]-L-cysteine + H(+) = (R)-4'-phosphopantetheine + CO2 [RHEA:16793]
  (R)-4'-phosphopantothenate + L-cysteine + CTP = N-[(R)-4-phosphopantothenoyl]-L-cysteine + CMP + diphosphate + H(+) [RHEA:19397]
Step 4 of 5: pantetheine-phosphate adenylyltransferase (EC 2.7.7.3). Genes: coaD (ABE65_008045, A0A160IM64), coaD (AWM68_15035, A0A163PCN7)
  (R)-4'-phosphopantetheine + ATP + H(+) = 3'-dephospho-CoA + diphosphate [RHEA:19801]
Step 5 of 5: dephospho-CoA kinase (EC 2.7.1.24). Genes: coaE (ABE65_015445, A0A160IPP1), coaE (AWM68_10385, A0A165N4A2)
  3'-dephospho-CoA + ATP = ADP + CoA + H(+) [RHEA:18245]
